Purine biosynthesis in Qipengyuania flava 21-3

Genome GCF_008932225.1 (Alphaproteobacteria); 18 of 20 orthologous groups present.

- PurF, Glutamine phosphoribosylpyrophosphate amidotransferase (COG0034; EC 2.4.2.14): D0Y83_RS11725 (WP_067466319.1, 490 aa)
  5-phospho-beta-D-ribosylamine + L-glutamate + diphosphate = 5-phospho-alpha-D-ribose 1-diphosphate + L-glutamine + H2O
- PurD, Phosphoribosylamine-glycine ligase (COG0151; EC 6.3.4.13): D0Y83_RS03245 (WP_151884981.1, 424 aa)
  5-phospho-beta-D-ribosylamine + glycine + ATP = N(1)-(5-phospho-beta-D-ribosyl)glycinamide + ADP + phosphate + H(+)
- PurN, Folate-dependent phosphoribosylglycinamide formyltransferase (COG0299; EC 2.1.2.2): D0Y83_RS13750 (WP_192797017.1, 329 aa)
  N(1)-(5-phospho-beta-D-ribosyl)glycinamide + (6R)-10-formyltetrahydrofolate = N(2)-formyl-N(1)-(5-phospho-beta-D-ribosyl)glycinamide + (6S)-5,6,7,8-tetrahydrofolate + H(+)
- PurT, Formate-dependent phosphoribosylglycinamide formyltransferase (COG0027; EC 2.1.2.-): D0Y83_RS00985 (WP_151884750.1, 386 aa)
- PurU, Formyltetrahydrofolate hydrolase (COG0788; EC 3.5.1.10): D0Y83_RS00960 (WP_151884745.1, 284 aa)
  (6R)-10-formyltetrahydrofolate + H2O = (6S)-5,6,7,8-tetrahydrofolate + formate + H(+)
- PurL1, Phosphoribosylformylglycinamidine (FGAM) synthase, synthetase domain (COG0046; EC 6.3.5.3): D0Y83_RS10160 (WP_151885767.1, 748 aa)
  N(2)-formyl-N(1)-(5-phospho-beta-D-ribosyl)glycinamide + L-glutamine + ATP + H2O = 2-formamido-N(1)-(5-O-phospho-beta-D-ribosyl)acetamidine + L-glutamate + ADP + phosphate + H(+)
- PurL2, Phosphoribosylformylglycinamidine (FGAM) synthase, glutamine amidotransferase domain (COG0047; EC 6.3.5.3): D0Y83_RS07660 (WP_151885486.1, 225 aa)
  N(2)-formyl-N(1)-(5-phospho-beta-D-ribosyl)glycinamide + L-glutamine + ATP + H2O = 2-formamido-N(1)-(5-O-phospho-beta-D-ribosyl)acetamidine + L-glutamate + ADP + phosphate + H(+)
- PurS, Phosphoribosylformylglycinamidine (FGAM) synthase, PurS subunit (COG1828; EC 6.3.5.3): D0Y83_RS07665 (WP_067469935.1, 77 aa)
  N(2)-formyl-N(1)-(5-phospho-beta-D-ribosyl)glycinamide + L-glutamine + ATP + H2O = 2-formamido-N(1)-(5-O-phospho-beta-D-ribosyl)acetamidine + L-glutamate + ADP + phosphate + H(+)
- PurM, Phosphoribosylaminoimidazole (AIR) synthetase (COG0150; EC 6.3.3.1): D0Y83_RS13745 (WP_151886189.1, 369 aa)
  2-formamido-N(1)-(5-O-phospho-beta-D-ribosyl)acetamidine + ATP = 5-amino-1-(5-phospho-beta-D-ribosyl)imidazole + ADP + phosphate + H(+)
- PurK, Phosphoribosylaminoimidazole carboxylase (NCAIR synthetase) (COG0026; EC 6.3.4.18): D0Y83_RS02565 (WP_151884903.1, 351 aa)
  5-amino-1-(5-phospho-beta-D-ribosyl)imidazole + hydrogencarbonate + ATP = 5-carboxyamino-1-(5-phospho-D-ribosyl)imidazole + ADP + phosphate + 2 H(+)
- PurE, Phosphoribosylcarboxyaminoimidazole (NCAIR) mutase (COG0041; EC 5.4.99.18): D0Y83_RS02560 (WP_067465040.1, 164 aa)
  5-carboxyamino-1-(5-phospho-D-ribosyl)imidazole + H(+) = 5-amino-1-(5-phospho-D-ribosyl)imidazole-4-carboxylate
- PurC, Phosphoribosylaminoimidazole-succinocarboxamide (SAICAR) synthase (COG0152; EC 6.3.2.6): D0Y83_RS07675 (WP_067469353.1, 267 aa)
  5-amino-1-(5-phospho-D-ribosyl)imidazole-4-carboxylate + L-aspartate + ATP = (2S)-2-[5-amino-1-(5-phospho-beta-D-ribosyl)imidazole-4-carboxamido]succinate + ADP + phosphate + 2 H(+)
- PurB, Adenylosuccinate lyase (COG0015; EC 4.3.2.2): D0Y83_RS12270 (WP_151886030.1, 436 aa)
  (1) N(6)-(1,2-dicarboxyethyl)-AMP = fumarate + AMP. (2) (2S)-2-[5-amino-1-(5-phospho-beta-D-ribosyl)imidazole-4-carboxamido]succinate = 5-amino-1-(5-phospho-beta-D-ribosyl)imidazole-4-carboxamide + fumarate
- PurH, Phosphoribosylaminoimidazolecarboxamide formyltransferase (AICAR transformylase) (COG0138; EC 2.1.2.3): D0Y83_RS03725 (WP_151885020.1, 528 aa)
  (6R)-10-formyltetrahydrofolate + 5-amino-1-(5-phospho-beta-D-ribosyl)imidazole-4-carboxamide = 5-formamido-1-(5-phospho-D-ribosyl)imidazole-4-carboxamide + (6S)-5,6,7,8-tetrahydrofolate
- PurA, Adenylosuccinate synthase (COG0104; EC 6.3.4.4): D0Y83_RS00120 (WP_151884655.1, 533 aa), D0Y83_RS07275 (WP_067469129.1, 429 aa)
  IMP + L-aspartate + GTP = N(6)-(1,2-dicarboxyethyl)-AMP + GDP + phosphate + 2 H(+)
- GuaB, IMP dehydrogenase/GMP reductase (COG0516; EC 1.1.1.205): D0Y83_RS11800 (WP_067670955.1, 487 aa)
  IMP + NAD(+) + H2O = XMP + NADH + H(+)
- GuaA1, GMP synthase, glutamine amidotransferase domain (COG0518; EC 6.3.5.2): D0Y83_RS04370 (WP_151885090.1, 524 aa)
  XMP + L-glutamine + ATP + H2O = GMP + L-glutamate + AMP + diphosphate + 2 H(+)
- GuaA2, GMP synthase, PP-ATPase domain/subunit (COG0519; EC 6.3.5.2): D0Y83_RS04370 (WP_151885090.1, 524 aa)
  XMP + L-glutamine + ATP + H2O = GMP + L-glutamate + AMP + diphosphate + 2 H(+)
Not found in this genome: PurP (COG1759), PurO (COG3363)
